Organism: Falsirhodobacter algicola PG104, genome GCF_018279165.1 (Alphaproteobacteria); 7 of 8 orthologous groups of one pathway present.

- PlsB, Glycerol-3-phosphate O-acyltransferase (COG2937; EC 2.3.1.15): GR316_RS00415 (WP_211784114.1, 465 aa)
- PlsC, 1-acyl-sn-glycerol-3-phosphate acyltransferase (COG0204; EC 2.3.1.51): GR316_RS02865 (WP_249218828.1, 266 aa), GR316_RS06320 (WP_211783123.1, 225 aa)
- CdsA, CDP-diglyceride synthetase (COG0575; EC 2.7.7.41): GR316_RS03685 (WP_211784698.1, 266 aa)
- Cls, Phosphatidylserine/phosphatidylglycerophosphate/cardiolipin synthase (COG1502; EC 2.7.8.8): GR316_RS06925 (WP_211783238.1, 447 aa), GR316_RS06955 (WP_249218719.1, 502 aa), GR316_RS12975 (WP_211785543.1, 484 aa)
- Psd, Phosphatidylserine decarboxylase (COG0688; EC 4.1.1.65): GR316_RS07825 (WP_211783398.1, 229 aa)
- PgsA, Phosphatidylglycerophosphate synthase (COG0558; EC 2.7.8.5): GR316_RS02640 (WP_211784513.1, 244 aa), GR316_RS08420 (WP_211783505.1, 221 aa), GR316_RS11635 (WP_211785307.1, 209 aa)
- PgpA, Phosphatidylglycerophosphatase A (COG1267; EC 3.1.3.27): GR316_RS02525 (WP_211785075.1, 165 aa)
Not found in this genome: PgpB (COG0671)

Pathway or system: Phospholipid biosynthesis.
